Carbon fixation pathways in prokaryotes - Dichelobacter nodosus
KEGG pathway dno00720
Organism: Dichelobacter nodosus (Prokaryotes > Bacteria > other Gammaproteobacteria > Dichelobacter)
The steps and any description are KEGG's general ones. This genome's genes are matched to them by orthology.
Class: Metabolism > Energy metabolism

[Phosphate acetyltransferase-acetate kinase pathway, acetyl-CoA => acetate (module M00579, complete in this genome)]
1) Acetyl-CoA <=> Acetyl phosphate. Acetyl-CoA + Orthophosphate <=> CoA + Acetyl phosphate (R00230, EC 2.3.1.8). Catalysed by phosphate acetyltransferase: pta (DNO_0448).
2) Acetyl phosphate <=> Acetate. ATP + Acetate <=> ADP + Acetyl phosphate (R00315, EC 2.7.2.1). Catalysed by acetate kinase: ackA (DNO_0447).

[Further reactions]
Acetyl-CoA => Malonyl-CoA. ATP + Acetyl-CoA + HCO3- <=> ADP + Orthophosphate + Malonyl-CoA (R00742, EC 6.4.1.2). Catalysed by acetyl-CoA carboxylase, biotin carboxylase subunit: accC (DNO_0421); acetyl-CoA carboxylase carboxyl transferase subunit alpha: accA (DNO_1091); acetyl-CoA carboxylase carboxyl transferase subunit beta: accD (DNO_0405); acetyl-CoA carboxylase biotin carboxyl carrier protein: accB (DNO_0420).
Succinate <=> Fumarate. Quinone + Succinate <=> Hydroquinone + Fumarate (R02164, EC 1.3.5.1). Catalysed by succinate dehydrogenase flavoprotein subunit: frdA (DNO_1026); succinate dehydrogenase iron-sulfur subunit: frdB (DNO_1027); succinate dehydrogenase subunit C: frdC (DNO_1028); succinate dehydrogenase subunit D: DNO_1029.
Fumarate <=> (S)-Malate. (S)-Malate <=> Fumarate + H2O (R01082, EC 4.2.1.2). Catalysed by fumarate hydratase, class II: fumC (DNO_0506).
Pyruvate => Phosphoenolpyruvate. ATP + Pyruvate + H2O <=> AMP + Phosphoenolpyruvate + Orthophosphate (R00199, EC 2.7.9.2). Catalysed by pyruvate, water dikinase: ppsA (DNO_0630).
Succinate => Succinyl-CoA. ATP + Succinate + CoA <=> ADP + Orthophosphate + Succinyl-CoA (R00405, EC 6.2.1.5). Catalysed by succinyl-CoA synthetase alpha subunit: sucD (DNO_1313); succinyl-CoA synthetase beta subunit: suC (DNO_1312).
10-Formyltetrahydrofolate => 5,10-Methenyltetrahydrofolate. 5,10-Methenyltetrahydrofolate + H2O <=> 10-Formyltetrahydrofolate + H+ (R01655, EC 3.5.4.9). Catalysed by methylenetetrahydrofolate dehydrogenase (NADP+) / methenyltetrahydrofolate cyclohydrolase: folD (DNO_1298).
5,10-Methenyltetrahydrofolate => 5,10-Methylenetetrahydrofolate. 5,10-Methylenetetrahydrofolate + NADP+ <=> 5,10-Methenyltetrahydrofolate + NADPH (R01220, EC 1.5.1.5). Catalysed by methylenetetrahydrofolate dehydrogenase (NADP+) / methenyltetrahydrofolate cyclohydrolase: folD.
5,10-Methylenetetrahydrofolate => 5-Methyltetrahydrofolate. 5-Methyltetrahydrofolate + NAD+ <=> 5,10-Methylenetetrahydrofolate + NADH + H+ (R07168, EC 1.5.1.54). Catalysed by methylenetetrahydrofolate reductase (NADH): metF (DNO_0863), DNO_1022.

[Modules complete in this genome]
Phosphate acetyltransferase-acetate kinase pathway, acetyl-CoA => acetate (M00579)
